Cobalamine/B12 biosynthesis in Prodigiosinella LS101

Genome GCF_030388725.1 (Gammaproteobacteria); 2 of 24 orthologous groups present.

- CysG, Uroporphyrinogen-III C-methyltransferase (COG0007; EC 2.1.1.107): PCO85_RS02705 (WP_290181470.1, 245 aa), PCO85_RS18170 (WP_290180387.1, 475 aa)
- BtuR, ATP:corrinoid adenosyltransferase (COG2109; EC 2.5.1.17): PCO85_RS10805 (WP_290182871.1, 196 aa)
Not found in this genome: CobF (COG2243), CobJ (COG1010), CobM (COG2875), CobK (COG2099), CobL (COG2241), CobL (COG2242), CobH (COG2082), CobB (COG1797), CobN (COG1429), CobT2 (COG4547), PduO (COG2096), CobQ (COG1492), CbiB (COG1270), CobY (COG2266), CobU (COG2087), CobS (COG0368), CbiK (COG4822), SirB (COG2138), CbiG (COG2073), CbiD (COG1903), CobT (COG2038), CbiZ (COG1865)
